Organism: Brachypodium distachyon
Source: MapMan bin assignment (PLAZA 5.0)

Subunit a (3):
LOC100830607, LOC100835973, LOC100845312

Subunit c (5):
LOC100828139, LOC100830963, LOC100832644, LOC100842593, LOC100846505

Subunit d (1):
LOC100827887

Subunit e (1):
- LOC100824828 (V-type proton ATPase subunit e1)

MapMan bin: Solute transport > primary active transport > V-type ATPase complex > membrane V0 subcomplex
Identifier: 24.1.1.1
Parent bin: Solute transport > primary active transport > V-type ATPase complex
Child terms with annotated genes: Solute transport > primary active transport > V-type ATPase complex > membrane V0 subcomplex > subunit a (3); Solute transport > primary active transport > V-type ATPase complex > membrane V0 subcomplex > subunit c (5); Solute transport > primary active transport > V-type ATPase complex > membrane V0 subcomplex > subunit d (1); Solute transport > primary active transport > V-type ATPase complex > membrane V0 subcomplex > subunit e (1)
